EMBL GEMs Xanthomonas oryzae pv oryzae PXO99A: Fatty Acid Degradation
Organism: Xanthomonas oryzae pv oryzae PXO99A
3 reactions and 3 genes.
The model file names no subsystems; reactions are grouped by the subsystem or pathway that their identifiers have in BiGG, VMH, KEGG or MetaCyc, so a group may be only a fragment of its pathway.

- Crotonoyl-CoA + H+ + NADH → Butanoyl-CoA + NAD+ in the cytosol. Acyl-CoA dehydrogenase (butanoyl-CoA) (EC 1.3.99.2), encoded by WP_012445123.1.
- H+ + Trans-Hex-2-enoyl-CoA + NADH → Hexanoyl-CoA (n-C6:0CoA) + NAD+ in the cytosol. Acyl-CoA dehydrogenase (hexanoyl-CoA) (EC 1.3.1.44), encoded by WP_012445123.1 or WP_027703404.1.
- ATP + CoA + Tetradecanoate (n-C14:0) → AMP + Diphosphate + Tetradecanoyl-CoA (n-C14:0CoA) in the cytosol. Fatty acid  CoA ligase  tetradecanoate, encoded by WP_027703837.1.

Genes: WP_012445123.1, WP_027703404.1, WP_027703837.1